# Protein homeostasis > proteolysis > cysteine-type peptidase activities > C13-class asparaginyl endopeptidase (Legumain)

Organism: Beta vulgaris subsp. vulgaris
Source: MapMan bin assignment (MapMan store resource 534)

Genes assigned to this bin (7):
- bv5_098010_pnpm
- bv5_123350_swke
- bv2_033180_xjir
- bv2_033170_ewyk
- bv2_033160_tqyy
- bv2_033130_kiet
- bv2_033120_umqq

Identifier: 19.4.1.3
Parent bin: Protein homeostasis > proteolysis > cysteine-type peptidase activities
